A KEGG organism pathway
Organism: Hirundo rustica (Barn swallow) (Eukaryotes > Animals > Birds > Passeriformes)
The steps and any description are KEGG's general ones. This genome's genes are matched to them by orthology.

[Interactions and regulation (reference wiring, genes placed by orthology)]
CDKN1A inhibits the complex of CDK6 + CCND1/CCND2/CCND3 and the complex of CDK2 + CCNE1/CCNE2.
SFN inhibits the complex of CDK1 + CCNB2.
ATM activates CHEK2 by phosphorylation.
ATR activates CHEK1 by phosphorylation.
GADD45A/GADD45B/GADD45G inhibits the complex of CDK1 + CCNB2.
SIVA1 inhibits BCL2L1 and BCL2.
SIAH1 acts indirectly on 120753460 [CYC].
120753460 [CYC] activates CASP9.
CASP9 activates CASP3.
BID acts indirectly on 120753460 [CYC].
APAF1 activates CASP9.
MDM4 activates MDM2.
IGFBP3 inhibits IGF1.

[Genes]
PTEN (120755649): phosphatidylinositol 3,4,5-trisphosphate 3-phosphatase and dual-specificity protein phosphatase PTEN [K01110; EC 3.1.3.16, 3.1.3.48, 3.1.3.67]
APAF1 (120751426): apoptotic protease-activating factor [K02084]
CDK1 (120755694): cyclin-dependent kinase 1 [K02087; EC 2.7.11.22, 2.7.11.23]
CDK6 (120758468): cyclin-dependent kinase 6 isoform X1 [K02091; EC 2.7.11.22]
BCL2 (120757785): apoptosis regulator Bcl-2 isoform X1 [K02161]
CASP3 (120753533): caspase 3 [K02187; EC 3.4.22.56]
CDK2 (120764483): cyclin-dependent kinase 2 isoform X1 [K02206; EC 2.7.11.22]
CHEK1 (120762582): serine/threonine-protein kinase Chk1 [K02216; EC 2.7.11.1]
FAS (120755819): tumor necrosis factor receptor superfamily member 6 [K04390]
CASP9 (120762331): caspase 9 [K04399; EC 3.4.22.62]
GADD45A (120756509): growth arrest and DNA-damage-inducible protein [K04402]
GADD45B (120763336): growth arrest and DNA-damage-inducible protein [K04402]
GADD45G (120765366): growth arrest and DNA-damage-inducible protein [K04402]
CCND1 (120754042): G1/S-specific cyclin-D1 isoform X1 [K04503]
SIAH1 (120757865): E3 ubiquitin-protein ligase SIAH1 [K04506; EC 2.3.2.27]
BCL2L1 (120760231): bcl-2-like protein 1 [K04570]
120764013: tumor necrosis factor receptor superfamily member 10A-like isoform X1 [K04722]
BID (120752449): BH3 interacting domain death agonist [K04726]
ATM (120765545): serine-protein kinase ATM isoform X1 [K04728; EC 2.7.11.1]
IGF1 (120752390): insulin-like growth factor 1 [K05459]
CD82 (120754578): CD82 antigen [K06509]
CDKN1A (120762768): cyclin-dependent kinase inhibitor 1A [K06625]
CCNE1 (120757667): G1/S-specific cyclin-E1 [K06626]
CCNE2 (120760478): G1/S-specific cyclin-E1 [K06626]
ATR (120757382): serine/threonine-protein kinase ATR [K06640; EC 2.7.11.1]
CHEK2 (120760510): serine/threonine-protein kinase Chk2 isoform X1 [K06641; EC 2.7.11.1]
MDM2 (120751367): E3 ubiquitin-protein ligase Mdm2 isoform X1 [K06643; EC 2.3.2.27]
SFN (120763113): stratifin [K06644]
TSC2 (120759865): tuberin isoform X1 [K07207]
120753460: cytochrome c [K08738]
MDM4 (120762726): protein Mdm4 [K10127]
120748137: reprimo, TP53-dependent G2 arrest mediator candidate [K10128]
GTSE1 (120752432): G-2 and S-phase expressed protein 1 [K10129]
PIDD1 (120754775): leucine-rich repeats and death domain-containing protein [K10130]
PMAIP1 (120765710): phorbol-12-myristate-13-acetate-induced protein 1 [K10131]
TP53I3 (120750307): NADPH:quinone reductase [K10133; EC 1.6.5.5]
EI24 (120762646): etoposide-induced 2.4 mRNA [K10134]
SHISA5 (120758340): protein shisa-5 [K10135]
ZMAT3 (120757169): zinc finger, matrin type 3 [K10137]
IGFBP3 (120763034): insulin-like growth factor-binding protein 3 [K10138]
SERPINB5 (120753370): serpin B5 [K10139]
DDB2 (120754533): DNA damage-binding protein 2 [K10140]
SESN3 (120748407): sestrin 1/3 [K10141]
SESN1 (120751030): sestrin 1/3 [K10141]
120762125: sestrin 1/3 [K10141]
STEAP3 (120755272): metalloreductase STEAP3 isoform X1 [K10142; EC 1.16.1.-]
COP1 (120756732): E3 ubiquitin-protein ligase RFWD2 [K10143; EC 2.3.2.27]
RCHY1 (120753481): RING finger and CHY zinc finger domain-containing protein 1 [K10144; EC 2.3.2.27]
CCNG1 (120759232): cyclin G1 [K10145]
CCNG2 (120753173): cyclin G2 [K10146]
PPM1D (120761453): protein phosphatase 1D [K10147; EC 3.1.3.16]
TP73 (120762354): tumor protein p73 [K10148]
CCND2 (120752269): G1/S-specific cyclin-D2 [K10151]
CCND3 (120762882): G1/S-specific cyclin-D3 [K10152]
RRM2 (120750270): ribonucleoside-diphosphate reductase subunit M2 isoform X1 [K10808; EC 1.17.4.1]
RRM2B (120756553): ribonucleoside-diphosphate reductase subunit M2 B [K10808; EC 1.17.4.1]
THBS1 (120754021): thrombospondin-1 [K16857]
GORAB (120756808): RAB6-interacting golgin [K19748]
SESN2 (120763118): sestrin 2 [K20394]
CCNB2 (120758531): G2/mitotic-specific cyclin-B2 [K21770]
SIVA1 (120754161): apoptosis regulatory protein Siva [K22744]
AIFM2 (120755793): apoptosis-inducing factor 2 [K22745]
120748012: RelA-associated inhibitor [K27356]

Name of this pathway: p53 signaling pathway - Hirundo rustica (Barn swallow)
KEGG pathway hrt04115
Class: Cellular Processes > Cell growth and death
